Photosynthesis > photophosphorylation > chlororespiration > NADH dehydrogenase-like (NDH) complex > lumen subcomplex L > component PnsL1
Chenopodium quinoa, MapMan bin assignment (PLAZA 5.0)

Identifier: 1.1.8.1.4.1
Parent bin: Photosynthesis > photophosphorylation > chlororespiration > NADH dehydrogenase-like (NDH) complex > lumen subcomplex L

Genes assigned to this bin (2):
- LOC110706010 (photosynthetic NDH subunit of lumenal location 1, chloroplastic-like)
- AUR62022518
